# Chromatin organisation > nucleosome remodeling > SWI/SNF chromatin remodeling complexes > plant-specific components > component DSSP-related

Organism: Trochodendron aralioides
Source: MapMan bin assignment (PLAZA 5.0)

Genes assigned to this bin (4):
TAR622G0732 TAR629G1115 TAR374G0479 TAR371G0849

Identifier: 12.4.1.3.3
Parent bin: Chromatin organisation > nucleosome remodeling > SWI/SNF chromatin remodeling complexes > plant-specific components
